Porphyrin metabolism - Zygotorulaspora mrakii
KEGG pathway zmk00860
Organism: Zygotorulaspora mrakii (Eukaryotes > Fungi > Ascomycetes > Saccharomycetes)
Projected from a reference pathway through KEGG orthologs, so not all of it need apply to this organism.
Only part of this genome's gene assignments is listed here.
Class: Metabolism > Metabolism of cofactors and vitamins

Heme biosynthesis, animals and fungi, glycine => heme (module M00868, complete in this genome):
(1) Glycine => 5-Aminolevulinate. Succinyl-CoA + Glycine <=> 5-Aminolevulinate + CoA + CO2 (R00830, EC 2.3.1.37). Catalysed by 5-aminolevulinate synthase: HG535_0F05000.
(2) 5-Aminolevulinate => Porphobilinogen. 2 5-Aminolevulinate <=> Porphobilinogen + 2 H2O (R00036, EC 4.2.1.24). Catalysed by porphobilinogen synthase: HG535_0B05660.
(3) Porphobilinogen => Hydroxymethylbilane. 4 Porphobilinogen + H2O <=> Hydroxymethylbilane + 4 Ammonia (R00084, EC 2.5.1.61). Catalysed by hydroxymethylbilane synthase: HG535_0F05030.
(4) Hydroxymethylbilane => Uroporphyrinogen III. Hydroxymethylbilane <=> Uroporphyrinogen III + H2O (R03165, EC 4.2.1.75). Catalysed by uroporphyrinogen-III synthase: HG535_0B01850.
(5) Uroporphyrinogen III => Coproporphyrinogen III. Uroporphyrinogen III <=> Coproporphyrinogen III + 4 CO2 (R03197, EC 4.1.1.37). Catalysed by uroporphyrinogen decarboxylase: HG535_0A03440.
(6) Coproporphyrinogen III => Protoporphyrinogen IX. Coproporphyrinogen III + Oxygen <=> Protoporphyrinogen IX + 2 CO2 + 2 H2O (R03220, EC 1.3.3.3). Catalysed by coproporphyrinogen III oxidase: HG535_0A03540.
(7) Protoporphyrinogen IX => Protoporphyrin. Protoporphyrinogen IX + 3 Oxygen <=> Protoporphyrin + 3 Hydrogen peroxide (R03222, EC 1.3.3.4). Catalysed by protoporphyrinogen/coproporphyrinogen III oxidase: HG535_0F02960.
(8) Protoporphyrin => Heme. Protoporphyrin + Fe2+ <=> Heme + 2 H+ (R00310, EC 4.98.1.1). Catalysed by protoporphyrin/coproporphyrin ferrochelatase: HG535_0G02500.

Siroheme biosynthesis, glutamyl-tRNA => siroheme (module M00846, partly present):
(1) L-Glutamyl-tRNA(Glu) => (S)-4-Amino-5-oxopentanoate. Reaction R04109.
(2) (S)-4-Amino-5-oxopentanoate => 5-Aminolevulinate. Reaction R02272.
(3) 5-Aminolevulinate => Porphobilinogen. Reaction R00036 (HG535_0B05660), as in step 2 of module M00868.
(4) Porphobilinogen => Hydroxymethylbilane. Reaction R00084 (HG535_0F05030), as in step 3 of module M00868.
(5) Hydroxymethylbilane => Uroporphyrinogen III. Reaction R03165 (HG535_0B01850), as in step 4 of module M00868.
(6) Uroporphyrinogen III => Precorrin 2. 2 S-Adenosyl-L-methionine + Uroporphyrinogen III <=> 2 S-Adenosyl-L-homocysteine + Precorrin 2 (R03194, EC 2.1.1.107). Catalysed by uroporphyrin-III C-methyltransferase: HG535_0F05500.
(7) Precorrin 2 => Sirohydrochlorin. Precorrin 2 + NAD+ <=> Sirohydrochlorin + NADH + H+ (R03947, EC 1.3.1.76). Catalysed by precorrin-2 dehydrogenase / sirohydrochlorin ferrochelatase: HG535_0G02120.
(8) Sirohydrochlorin => Siroheme. Siroheme + 2 H+ <=> Fe2+ + Sirohydrochlorin (R02864, EC 4.99.1.4). Catalysed by precorrin-2 dehydrogenase / sirohydrochlorin ferrochelatase: HG535_0G02120.

Heme biosynthesis, bacteria, glutamyl-tRNA => coproporphyrin III => heme (module M00926, partly present):
(1) L-Glutamyl-tRNA(Glu) => (S)-4-Amino-5-oxopentanoate. Reaction R04109.
(2) (S)-4-Amino-5-oxopentanoate => 5-Aminolevulinate. Reaction R02272.
(3) 5-Aminolevulinate => Porphobilinogen. Reaction R00036 (HG535_0B05660), as in step 2 of module M00868.
(4) Porphobilinogen => Hydroxymethylbilane. Reaction R00084 (HG535_0F05030), as in step 3 of module M00868.
(5) Hydroxymethylbilane => Uroporphyrinogen III. Reaction R03165 (HG535_0B01850), as in step 4 of module M00868.
(6) Uroporphyrinogen III => Coproporphyrinogen III. Reaction R03197 (HG535_0A03440), as in step 5 of module M00868.
(7) Coproporphyrinogen III => Coproporphyrin III. Coproporphyrinogen III + 3 Oxygen <=> Coproporphyrin III + 3 Hydrogen peroxide (R04178, EC 1.3.3.15). Catalysed by protoporphyrinogen/coproporphyrinogen III oxidase: HG535_0F02960.
(8) Coproporphyrin III => Fe-coproporphyrin III. Fe-coproporphyrin III + 2 H+ <=> Coproporphyrin III + Fe2+ (R11329, EC 4.99.1.9). Catalysed by protoporphyrin/coproporphyrin ferrochelatase: HG535_0G02500.
(9) Fe-coproporphyrin III => Heme. Reaction R11522.

Further reactions:
* L-Glutamate => L-Glutamyl-tRNA(Glu). tRNA(Glu) + L-Glutamate + ATP <=> L-Glutamyl-tRNA(Glu) + Diphosphate + AMP (R05578, EC 6.1.1.17). Catalysed by glutamyl-tRNA synthetase: HG535_0E03040, HG535_0G05020.
* Uroporphyrinogen I => Coproporphyrinogen I. Uroporphyrinogen I <=> Coproporphyrinogen I + 4 CO2 (R04972, EC 4.1.1.37). Catalysed by uroporphyrinogen decarboxylase: HG535_0A03440.
* Fe2+ => Fe3+. Oxygen + 4 Fe2+ + 4 H+ <=> 4 Fe3+ + 2 H2O (R00078, EC 1.16.3.1). Catalysed by frataxin: HG535_0D01800.
* Heme => Cytochrome c. Cytochrome c <=> Apocytochrome c + Heme (R02480, EC 4.4.1.17). Catalysed by cytochrome c heme-lyase: HG535_0E02440, HG535_0H00430.
* Heme => Heme O. Heme + H2O + trans,trans-Farnesyl diphosphate <=> Heme O + Diphosphate (R07411, EC 2.5.1.141). Catalysed by heme o synthase: HG535_0A06430.
* Heme O => Heme A. Heme O + H2O + 2 Acceptor <=> Heme A + 2 Reduced acceptor (R07412, EC 1.17.99.9). Catalysed by heme a synthase: HG535_0B01340.

Modules complete in this genome:
* Heme biosynthesis, animals and fungi, glycine => heme (M00868)
